Organism: Mus musculus (translated from human by orthology)
Evidence: text mining, prediction, high-throughput screens or automatic expansion of pathway diagrams; not curated as such by hand

Text-mined or predicted regulation:
- Transcription factors without a cited paper, each regulates transcription of [this gene product]: Cebpa, Ctcf, E2f1, E2f4, Egr1, Ets1, Gata2, Hnf4a, Mitf, Prdm14, Spi1, Stat1 [PAZAR, DoRothEA confidence D]; Kmt2a [ReMap, DoRothEA confidence D]

Target: Ube2k
Identifier: P61087
Protein name: Ubiquitin-conjugating enzyme E2 K